Organism: Clavispora lusitaniae ATCC 42720. Proteins placed by automatic annotation (unreviewed entries).

Sub-pathway: (R)-mevalonate from acetyl-CoA
Step 3 of 3: hydroxymethylglutaryl-CoA reductase (NADPH) (EC 1.1.1.34). Genes: CLUG_04490 (C4Y8G2)
  (R)-mevalonate + 2 NADP(+) + CoA = (3S)-3-hydroxy-3-methylglutaryl-CoA + 2 NADPH + 2 H(+) [RHEA:15989]

Pathway: (R)-mevalonate biosynthesis (metabolic intermediate biosynthesis) in Clavispora lusitaniae ATCC 42720.
